Glycerophospholipid metabolism in Corynebacterium argentoratense DSM 44202
Subsystem of AGORA2 Corynebacterium argentoratense DSM 44202, a genome-scale metabolic model of Corynebacterium argentoratense DSM 44202, version 2.01. It holds 112 reactions and 7 genes.

- 1-tetradecanoyl-sn-glycerol 3-phosphate + Tetradecanoyl-CoA (n-C14:0CoA) → CoA + 1,2-ditetradecanoyl-sn-glycerol 3-phosphate in the cytosol. myristoyl-1-acylglycerol-3-phosphate O-acyltransferase (EC 2.3.1.51), encoded by CARG_RS09040 or CARG_RS06590.
- CTP + H+ + 1,2-ditetradecanoyl-sn-glycerol 3-phosphate → CDP-1,2-ditetradecanoylglycerol + Diphosphate in the cytosol. CDP-diacylglycerol synthetase (n-C14:0) (EC 2.7.7.41), encoded by CARG_RS05865.
- CDP-1,2-ditetradecanoylglycerol + Glycerol 3-phosphate → CMP + H+ + Phosphatidylglycerophosphate (ditetradecanoyl, n-C14:0) in the cytosol. Phosphatidylglycerol synthase (n-C14:0) (EC 2.7.8.5), encoded by pgsA [CARG_RS05630] or pgsA [CARG_RS05310].
- 1-hexadecanoyl-sn-glycerol 3-phosphate + Palmitoyl-CoA (n-C16:0CoA) → CoA + 1,2-dihexadecanoyl-sn-glycerol 3-phosphate in the cytosol. palmitoyl-1-acylglycerol-3-phosphate O-acyltransferase (EC 2.3.1.51), encoded by CARG_RS09040 or CARG_RS06590.
- CTP + H+ + 1,2-dihexadecanoyl-sn-glycerol 3-phosphate → CDP-1,2-dihexadecanoylglycerol + Diphosphate in the cytosol. CDP-diacylglycerol synthetase (n-C16:0) (EC 2.7.7.41), encoded by CARG_RS05865.
- CDP-1,2-dihexadecanoylglycerol + Glycerol 3-phosphate → CMP + H+ + Phosphatidylglycerophosphate (dihexadecanoyl, n-C16:0) in the cytosol. Phosphatidylglycerol synthase (n-C16:0) (EC 2.7.8.5), encoded by pgsA [CARG_RS05630] or pgsA [CARG_RS05310].
- 1-octadecanoyl-sn-glycerol 3-phosphate + Stearoyl-CoA (n-C18:0CoA) → CoA + 1,2-dioctadecanoyl-sn-glycerol 3-phosphate in the cytosol. stearoyl-1-acylglycerol-3-phosphate O-acyltransferase (EC 2.3.1.51), encoded by CARG_RS09040 or CARG_RS06590.
- H+ + 1,2-dioctadecanoyl-sn-glycerol 3-phosphate + Phosphatidylglycerol (dioctadecanoyl, n-C18:0) → cardiolipin (tetraoctadecanoyl, n-C18:0) + H2O in the cytosol. cardiolipin hydrolase periplasm n C18 0, no gene assigned.
- 2 Phosphatidylglycerol (dioctadecanoyl, n-C18:0) ⇌ cardiolipin (tetraoctadecanoyl, n-C18:0) + Glycerol in the cytosol. stearoyl-cardiolipin synthase (EC 2.7.8.-), encoded by CARG_RS08615.
- 2 Phosphatidylglycerol (ditetradecanoyl, n-C14:0) ⇌ cardiolipin (tetratetradecanoyl, n-C14:0) + Glycerol in the cytosol. myristoyl-cardiolipin synthase (EC 2.7.8.-), encoded by CARG_RS08615.
- 2 Phosphatidylglycerol (dihexadecanoyl, n-C16:0) ⇌ cardiolipin (tetrahexadecanoyl, n-C16:0) + Glycerol in the cytosol. palmitoyl-cardiolipin synthase (EC 2.7.8.-), encoded by CARG_RS08615.
- 2 Phosphatidylglycerol (12-methyl-tetradecanoyl, anteiso-C15) ⇌ cardiolipin (12-methyl-tetradecanoyl, anteiso-C15) + Glycerol in the cytosol. anteisopentadecanoyl-cardiolipin synthase (EC 2.7.8.-), encoded by CARG_RS08615.
- 2 Phosphatidylglycerol (14-methyl-hexadecanoyl, anteiso-C17) ⇌ cardiolipin (14-methyl-hexadecanoyl, anteiso-C17) + Glycerol in the cytosol. anteisoheptadecanoyl-cardiolipin synthase (EC 2.7.8.-), encoded by CARG_RS08615.
- 2 Phosphatidylglycerol (12-methyltridecanoyl, iso-C14) ⇌ cardiolipin (12-methyl-tridecanoyl, iso-C14) + Glycerol in the cytosol. isotetradecanoyl-cardiolipin synthase (EC 2.7.8.-), encoded by CARG_RS08615.
- 2 Phosphatidylglycerol (13-methyltetradecanoyl, iso-C15) ⇌ cardiolipin (13-methyl-tetradecanoyl, iso-C15) + Glycerol in the cytosol. isopentadecanoyl-cardiolipin synthase (EC 2.7.8.-), encoded by CARG_RS08615.
- 2 Phosphatidylglycerol (14-methylpentadecanoyl, iso-C16) ⇌ cardiolipin (14-methyl-pentadecanoyl, iso-C16) + Glycerol in the cytosol. isohexadecanoyl-cardiolipin synthase (EC 2.7.8.-), encoded by CARG_RS08615.
- 2 Phosphatidylglycerol (15-methyl-hexadecanoyl, iso-C17) ⇌ cardiolipin (15-methyl-hexadecanoyl, iso-C17) + Glycerol in the cytosol. isoheptadecanoyl-cardiolipin synthase (EC 2.7.8.-), encoded by CARG_RS08615.
- CTP + H+ + 1,2-dioctadecanoyl-sn-glycerol 3-phosphate → CDP-1,2-dioctadecanoylglycerol + Diphosphate in the cytosol. CDP-diacylglycerol synthetase (n-C18:0) (EC 2.7.7.41), encoded by CARG_RS05865.
- CDP-1,2-dioctadecanoylglycerol + Glycerol 3-phosphate → CMP + H+ + Phosphatidylglycerophosphate (dioctadecanoyl, n-C18:0) in the cytosol. Phosphatidylglycerol synthase (n-C18:0) (EC 2.7.8.5), encoded by pgsA [CARG_RS05310] or pgsA [CARG_RS05630].
- CDP-1,2-dioctadecanoylglycerol + L-serine → CMP + H+ + phosphatidylserine (dioctadecanoyl, n-C18:0) in the cytosol. Phosphatidylserine syntase (n-C18:0) (EC 2.7.8.8), no gene assigned.
- H+ + phosphatidylserine (dioctadecanoyl, n-C18:0) → CO2 + phosphatidylethanolamine (dioctadecanoyl, n-C18:0) in the cytosol. Phosphatidylserine decarboxylase (n-C18:0) (EC 4.1.1.65), no gene assigned.
- 1-anteisopentadecanoyl-sn-glycerol 3-phosphate (12-methyl-tetradecanoyl, anteiso-C15) + fa4coa,Anteiso-C15:0 CoA Anteisopentadecanoyl-CoA → CoA + H+ + 1,2-dianteisopentadecanoyl-sn-glycerol 3-phosphate (12-methyl-tetradecanoyl, anteiso-C15) in the cytosol. anteisopentadecanoyl-1-acylglycerol-3-phosphate O-acyltransferase (EC 2.3.1.51), encoded by CARG_RS09040 or CARG_RS06590.
- CTP + H+ + 1,2-dianteisopentadecanoyl-sn-glycerol 3-phosphate (12-methyl-tetradecanoyl, anteiso-C15) → CDP-1,2-dianteisopentadecanoylglycerol (12-methyl-tetradecanoyl, anteiso-C15) + Diphosphate in the cytosol. anteisopentadecanoyl-phosphatidate cytidylyltransferase (EC 2.7.7.41), encoded by CARG_RS05865.
- CDP-1,2-dianteisopentadecanoylglycerol (12-methyl-tetradecanoyl, anteiso-C15) + Glycerol 3-phosphate → CMP + H+ + Phosphatidylglycerophosphate (12-methyl-tetradecanoyl, anteiso-C15) in the cytosol. anteisopentadecanoyl-CDPdiacylglycerolsn-glycerol-3-phosphate 3-phosphatidyltransferase (EC 2.7.8.5), encoded by pgsA [CARG_RS05310] or pgsA [CARG_RS05630].
- 1-isotetradecanoyl-sn-glycerol 3-phosphate (12-methyl-tridecanoyl, iso-C14) + fa1coa,Iso-C14:0 CoA Isotetradecanoyl-CoA → CoA + H+ + 1,2-diisotetradecanoyl-sn-glycerol 3-phosphate (12-methyl-tridecanoyl, iso-C14) in the cytosol. isotetradecanoyl-1-acylglycerol-3-phosphate O-acyltransferase (EC 2.3.1.51), encoded by CARG_RS09040 or CARG_RS06590.
- CTP + H+ + 1,2-diisotetradecanoyl-sn-glycerol 3-phosphate (12-methyl-tridecanoyl, iso-C14) → CDP-1,2-diisotetradecanoylglycerol (12-methyl-tridecanoyl, iso-C14) + Diphosphate in the cytosol. isotetradecanoyl-phosphatidate cytidylyltransferase (EC 2.7.7.41), encoded by CARG_RS05865.
- CDP-1,2-diisotetradecanoylglycerol (12-methyl-tridecanoyl, iso-C14) + Glycerol 3-phosphate → CMP + H+ + Phosphatidylglycerophosphate (12-methyltridecanoyl, iso-C14) in the cytosol. isotetradecanoyl-CDPdiacylglycerolsn-glycerol-3-phosphate 3-phosphatidyltransferase (EC 2.7.8.5), encoded by pgsA [CARG_RS05630] or pgsA [CARG_RS05310].
- 1-isopentadecanoyl-sn-glycerol 3-phosphate (13-methyl-tetradecanoyl, iso-C15) + fa3coa,Iso-C15:0 CoA Isopentadecanoyl-CoA → CoA + H+ + 1,2-diisopentadecanoyl-sn-glycerol 3-phosphate (13-methyl-tetradecanoyl, iso-C15) in the cytosol. isopentadecanoyl-1-acylglycerol-3-phosphate O-acyltransferase (EC 2.3.1.51), encoded by CARG_RS06590 or CARG_RS09040.
- CTP + H+ + 1,2-diisopentadecanoyl-sn-glycerol 3-phosphate (13-methyl-tetradecanoyl, iso-C15) → CDP-1,2-diisopentadecanoylglycerol (13-methyl-tetradecanoyl, iso-C15) + Diphosphate in the cytosol. isopentadecanoyl-phosphatidate cytidylyltransferase (EC 2.7.7.41), encoded by CARG_RS05865.
- CDP-1,2-diisopentadecanoylglycerol (13-methyl-tetradecanoyl, iso-C15) + Glycerol 3-phosphate → CMP + H+ + Phosphatidylglycerophosphate (13-methyltetradecanoyl, iso-C15) in the cytosol. isopentadecanoyl-CDPdiacylglycerolsn-glycerol-3-phosphate 3-phosphatidyltransferase (EC 2.7.8.5), encoded by pgsA [CARG_RS05310] or pgsA [CARG_RS05630].
- 1-isohexadecanoyl-sn-glycerol 3-phosphate (14-methyl-pentadecanoyl, iso-C16) + fa6coa,Iso-C16:0 CoA Isohexadecanoyl-CoA → CoA + H+ + 1,2-diisohexadecanoyl-sn-glycerol 3-phosphate (14-methyl-pentadecanoyl, iso-C16) in the cytosol. isohexadecanoyl-1-acylglycerol-3-phosphate O-acyltransferase (EC 2.3.1.51), encoded by CARG_RS09040 or CARG_RS06590.
- CTP + H+ + 1,2-diisohexadecanoyl-sn-glycerol 3-phosphate (14-methyl-pentadecanoyl, iso-C16) → CDP-1,2-diisohexadecanoylglycerol (14-methyl-pentadecanoyl, iso-C16) + Diphosphate in the cytosol. isohexadecanoyl-phosphatidate cytidylyltransferase (EC 2.7.7.41), encoded by CARG_RS05865.
- CDP-1,2-diisohexadecanoylglycerol (14-methyl-pentadecanoyl, iso-C16) + Glycerol 3-phosphate → CMP + H+ + Phosphatidylglycerophosphate (14-methylpentadecanoyl, iso-C16) in the cytosol. isohexadecanoyl-CDPdiacylglycerolsn-glycerol-3-phosphate 3-phosphatidyltransferase (EC 2.7.8.5), encoded by pgsA [CARG_RS05630] or pgsA [CARG_RS05310].
- 1-acyl-sn-glycerol 3-phosphate(2-) + Dodecanoyl-ACP (n-C12:0ACP) → acyl carrier protein + 1,2-didodecanoyl-sn-glycerol 3-phosphate in the cytosol. 1-tetradecanoyl-sn-glycerol 3-phosphate O-acyltransferase (n-C12:0) (EC 2.3.1.51), encoded by CARG_RS09040 or CARG_RS06590.
- CTP + H+ + 1,2-didodecanoyl-sn-glycerol 3-phosphate → CDP-1,2-didodecanoylglycerol + Diphosphate in the cytosol. CDP-diacylglycerol synthetase (n-C12:0) (EC 2.7.7.41), encoded by CARG_RS05865.
- CDP-1,2-didodecanoylglycerol + Glycerol 3-phosphate → CMP + H+ + Phosphatidylglycerophosphate (didodecanoyl, n-C12:0) in the cytosol. Phosphatidylglycerol synthase (n-C12:0) (EC 2.7.8.5), encoded by pgsA [CARG_RS05630] or pgsA [CARG_RS05310].
- 1-tetradecanoyl-sn-glycerol 3-phosphate + Myristoyl-ACP (n-C14:0ACP) → acyl carrier protein + 1,2-ditetradecanoyl-sn-glycerol 3-phosphate in the cytosol. 1-tetradecanoyl-sn-glycerol 3-phosphate O-acyltransferase (n-C14:0) (EC 2.3.1.51), encoded by CARG_RS06590 or CARG_RS09040.
- 1-tetradec-7-enoyl-sn-glycerol 3-phosphate + cis-tetradec-7-enoyl-[acyl-carrier protein] (n-C14:1) → acyl carrier protein + 1,2-ditetradec-7-enoyl-sn-glycerol 3-phosphate in the cytosol. 1-tetradec-7-enoyl-sn-glycerol 3-phosphate O-acyltransferase (n-C14:1) (EC 2.3.1.51), encoded by CARG_RS09040 or CARG_RS06590.
- CTP + H+ + 1,2-ditetradec-7-enoyl-sn-glycerol 3-phosphate → CDP-1,2-ditetradec-7-enoylglycerol + Diphosphate in the cytosol. CDP-diacylglycerol synthetase (n-C14:1) (EC 2.7.7.41), encoded by CARG_RS05865.
- CDP-1,2-ditetradec-7-enoylglycerol + Glycerol 3-phosphate → CMP + H+ + Phosphatidylglycerophosphate (ditetradec-7-enoyl, n-C14:1) in the cytosol. Phosphatidylglycerol synthase (n-C14:1) (EC 2.7.8.5), encoded by pgsA [CARG_RS05630] or pgsA [CARG_RS05310].
- 1-hexadecanoyl-sn-glycerol 3-phosphate + Palmitoyl-ACP (n-C16:0ACP) → acyl carrier protein + 1,2-dihexadecanoyl-sn-glycerol 3-phosphate in the cytosol. 1-hexadecanoyl-sn-glycerol 3-phosphate O-acyltransferase (n-C16:0) (EC 2.3.1.51), encoded by CARG_RS06590 or CARG_RS09040.
- 1-hexadec-9-enoyl-sn-glycerol 3-phosphate + cis-hexadec-9-enoyl-[acyl-carrier protein] (n-C16:1) → acyl carrier protein + 1,2-dihexadec-9-enoyl-sn-glycerol 3-phosphate in the cytosol. 1-hexadec-7-enoyl-sn-glycerol 3-phosphate O-acyltransferase (n-C16:1) (EC 2.3.1.51), encoded by CARG_RS06590 or CARG_RS09040.
- CTP + H+ + 1,2-dihexadec-9-enoyl-sn-glycerol 3-phosphate → CDP-1,2-dihexadec-9-enoylglycerol + Diphosphate in the cytosol. CDP-diacylglycerol synthetase (n-C16:1) (EC 2.7.7.41), encoded by CARG_RS05865.
- CDP-1,2-dihexadec-9-enoylglycerol + Glycerol 3-phosphate → CMP + H+ + Phosphatidylglycerophosphate (dihexadec-9-enoyl, n-C16:1) in the cytosol. Phosphatidylglycerol synthase (n-C16:1) (EC 2.7.8.5), encoded by pgsA [CARG_RS05310] or pgsA [CARG_RS05630].
- 1-octadecanoyl-sn-glycerol 3-phosphate + Octadecanoyl-ACP (n-C18:0ACP) → acyl carrier protein + 1,2-dioctadecanoyl-sn-glycerol 3-phosphate in the cytosol. 1-octadecanoyl-sn-glycerol 3-phosphate O-acyltransferase (n-C18:0) (EC 2.3.1.51), encoded by CARG_RS06590 or CARG_RS09040.
- 1-octadec-11-enoyl-sn-glycerol 3-phosphate + cis-octadec-11-enoyl-[acyl-carrier protein] (n-C18:1) → acyl carrier protein + 1,2-dioctadec-11-enoyl-sn-glycerol 3-phosphate in the cytosol. 1-octadec-7-enoyl-sn-glycerol 3-phosphate O-acyltransferase (n-C18:1) (EC 2.3.1.51), encoded by CARG_RS09040 or CARG_RS06590.
- CTP + H+ + 1,2-dioctadec-11-enoyl-sn-glycerol 3-phosphate → CDP-1,2-dioctadec-11-enoylglycerol + Diphosphate in the cytosol. CDP-diacylglycerol synthetase (n-C18:1) (EC 2.7.7.41), encoded by CARG_RS05865.
- CDP-1,2-dioctadec-11-enoylglycerol + Glycerol 3-phosphate → CMP + H+ + Phosphatidylglycerophosphate (dioctadec-11-enoyl, n-C18:1) in the cytosol. Phosphatidylglycerol synthase (n-C18:1) (EC 2.7.8.5), encoded by pgsA [CARG_RS05630] or pgsA [CARG_RS05310].
- 1,2-Diacyl-sn-glycerol (dioctadecanoyl, n-C18:0) + ATP → ADP + H+ + 1,2-dioctadecanoyl-sn-glycerol 3-phosphate in the cytosol. diacylglycerol kinase (n-C18:0) (EC 2.7.1.107), no gene assigned.
- 1-acyl-sn-glycerol 3-phosphate(2-) + H2O → laurate + Glycerol 3-phosphate + H+ in the cytosol. Lysophospholipase L1 (2-acylglycerophosphotidate, n-C12:0) (EC 3.1.1.5), encoded by CARG_RS05800.
- fa12coa,Anteiso-C17:0 CoA Anteisoheptadecanoyl-CoA + Glycerol 3-phosphate → 1-anteisoheptadecanoyl-sn-glycerol 3-phosphate (14-methyl-hexadecanoyl, anteiso-C17) + CoA in the cytosol. anteisoheptadecanoyl-glycerol-3-phosphate O-acyltransferase (EC 2.3.1.15), no gene assigned.
- 1-anteisoheptadecanoyl-sn-glycerol 3-phosphate (14-methyl-hexadecanoyl, anteiso-C17) + fa12coa,Anteiso-C17:0 CoA Anteisoheptadecanoyl-CoA → CoA + 1,2-dianteisoheptadecanoyl-sn-glycerol 3-phosphate (14-methyl-hexadecanoyl, anteiso-C17) in the cytosol. anteisoheptadecanoyl-1-acylglycerol-3-phosphate O-acyltransferase (EC 2.3.1.51), encoded by CARG_RS06590 or CARG_RS09040.
- CTP + H+ + 1,2-dianteisoheptadecanoyl-sn-glycerol 3-phosphate (14-methyl-hexadecanoyl, anteiso-C17) → CDP-1,2-dianteisoheptadecanoylglycerol (14-methyl-hexadecanoyl, anteiso-C17) + Diphosphate in the cytosol. anteisoheptadecanoyl-phosphatidate cytidylyltransferase (EC 2.7.7.41), encoded by CARG_RS05865.
- CDP-1,2-dianteisoheptadecanoylglycerol (14-methyl-hexadecanoyl, anteiso-C17) + Glycerol 3-phosphate → CMP + H+ + Phosphatidylglycerophosphate (14-methyl-hexadecanoyl, anteiso-C17) in the cytosol. anteisoheptadecanoyl-CDPdiacylglycerolsn-glycerol-3-phosphate 3-phosphatidyltransferase (EC 2.7.8.5), encoded by pgsA [CARG_RS05310] or pgsA [CARG_RS05630].
- H2O + Phosphatidylglycerophosphate (14-methyl-hexadecanoyl, anteiso-C17) → Phosphatidylglycerol (14-methyl-hexadecanoyl, anteiso-C17) + phosphate in the cytosol. anteisoheptadecanoyl-Phosphatidylglycerophosphate phosphohydrolase (EC 3.1.3.27), no gene assigned.
- CDP-1,2-dianteisoheptadecanoylglycerol (14-methyl-hexadecanoyl, anteiso-C17) + L-serine → CMP + H+ + Phosphatidylserine (14-methyl-hexadecanoyl, anteiso-C17) in the cytosol. anteisoheptadecanoyl-CDPdiacylglycerol-serine O-phosphatidyltransferase (EC 2.7.8.8), no gene assigned.
- H+ + Phosphatidylserine (14-methyl-hexadecanoyl, anteiso-C17) → CO2 + Phosphatidylethanolamine (14-methyl-hexadecanoyl, anteiso-C17) in the cytosol. anteisoheptadecanoyl-phosphatidylserine decarboxylase (EC 4.1.1.65), no gene assigned.
- H2O + 1,2-dianteisoheptadecanoyl-sn-glycerol 3-phosphate (14-methyl-hexadecanoyl, anteiso-C17) → 1,2-Dianteisoheptadecanoyl-sn-glycerol + phosphate in the cytosol. anteisoheptadecanoyl-phosphatidic acid phosphatase (EC 3.1.3.4), no gene assigned.
- 1,2-Dianteisoheptadecanoyl-sn-glycerol + UDPglucose ⇌ H+ + Monoglucosyl-1,2 dianteisoheptadecanoylglycerol + UDP in the cytosol. anteisoheptadecanoyl-UDP-glucosyltransferase (monoglucosyl), no gene assigned.
- Monoglucosyl-1,2 dianteisoheptadecanoylglycerol + UDPglucose ⇌ Diglucosyl-1,2 dianteisoheptadecanoylglycerol + H+ + UDP in the cytosol. anteisoheptadecanoyl-UDP-glucosyltransferase (diglucosyl), no gene assigned.
- Glycerol 3-phosphate + fa11coa, Iso-C17:0 CoA Isoheptadecanoyl-CoA → 1-isoheptadecanoyl-sn-glycerol 3-phosphate (15-methyl-hexadecanoyl, iso-C17) + CoA in the cytosol. isoheptadecanoyl-glycerol-3-phosphate O-acyltransferase (EC 2.3.1.15), no gene assigned.
- 1-isoheptadecanoyl-sn-glycerol 3-phosphate (15-methyl-hexadecanoyl, iso-C17) + fa11coa, Iso-C17:0 CoA Isoheptadecanoyl-CoA → CoA + 1,2-diisoheptadecanoyl-sn-glycerol 3-phosphate (15-methyl-hexadecanoyl, iso-C17) in the cytosol. isoheptadecanoyl-1-acylglycerol-3-phosphate O-acyltransferase (EC 2.3.1.51), encoded by CARG_RS06590 or CARG_RS09040.
- CTP + H+ + 1,2-diisoheptadecanoyl-sn-glycerol 3-phosphate (15-methyl-hexadecanoyl, iso-C17) → CDP-1,2-diisoheptadecanoylglycerol (15-methyl-hexadecanoyl, iso-C17) + Diphosphate in the cytosol. isoheptadecanoyl-phosphatidate cytidylyltransferase (EC 2.7.7.41), encoded by CARG_RS05865.
- CDP-1,2-diisoheptadecanoylglycerol (15-methyl-hexadecanoyl, iso-C17) + Glycerol 3-phosphate → CMP + H+ + Phosphatidylglycerophosphate (15-methyl-hexadecanoyl, iso-C17) in the cytosol. isoheptadecanoyl-CDPdiacylglycerolsn-glycerol-3-phosphate 3-phosphatidyltransferase (EC 2.7.8.5), encoded by pgsA [CARG_RS05310] or pgsA [CARG_RS05630].
- H2O + Phosphatidylglycerophosphate (15-methyl-hexadecanoyl, iso-C17) → Phosphatidylglycerol (15-methyl-hexadecanoyl, iso-C17) + phosphate in the cytosol. isoheptadecanoyl-Phosphatidylglycerophosphate phosphohydrolase (EC 3.1.3.27), no gene assigned.
- CDP-1,2-diisoheptadecanoylglycerol (15-methyl-hexadecanoyl, iso-C17) + L-serine → CMP + H+ + Phosphatidylserine (15-methyl-hexadecanoyl, iso-C17) in the cytosol. isoheptadecanoyl-CDPdiacylglycerol-serine O-phosphatidyltransferase (EC 2.7.8.8), no gene assigned.
- H+ + Phosphatidylserine (15-methyl-hexadecanoyl, iso-C17) → CO2 + Phosphatidylethanolamine (15-methyl-hexadecanoyl, iso-C17) in the cytosol. isoheptadecanoyl-phosphatidylserine decarboxylase (EC 4.1.1.65), no gene assigned.
- H2O + 1,2-diisoheptadecanoyl-sn-glycerol 3-phosphate (15-methyl-hexadecanoyl, iso-C17) → 1,2-Diisoheptadecanoyl-sn-glycerol + phosphate in the cytosol. isoheptadecanoyl-phosphatidic acid phosphatase (EC 3.1.3.4), no gene assigned.
- CTP + Glycerol 3-phosphate + H+ → CDPglycerol + Diphosphate in the cytosol. glycerol-3-phosphate cytidylyltransferase (EC 2.7.7.39), no gene assigned.
- Glycerol 3-phosphate + NAD+ ⇌ Dihydroxyacetone phosphate + H+ + NADH in the cytosol. Glycerol-3-Phosphate Dehydrogenase (NAD) (EC 1.1.1.94), encoded by CARG_RS04050.
- Glycerol 3-phosphate + NADP+ → Dihydroxyacetone phosphate + H+ + NADPH in the cytosol. glycerol-3-phosphate dehydrogenase (NADP) (EC 1.1.1.94), encoded by CARG_RS04050.
- 1-tetradecanoyl-sn-glycerol 3-phosphate + H2O → Glycerol 3-phosphate + H+ + tetradecanoate (n-C14:0) in the cytosol. Lysophospholipase L1 (2-acylglycerophosphotidate, n-C14:0) (EC 3.1.1.5), encoded by CARG_RS05800.
- 1-tetradec-7-enoyl-sn-glycerol 3-phosphate + H2O → Glycerol 3-phosphate + H+ + tetradecenoate (n-C14:1) in the cytosol. Lysophospholipase L1 (2-acylglycerophosphotidate, n-C14:1) (EC 3.1.1.5), encoded by CARG_RS05800.
- 1-hexadecanoyl-sn-glycerol 3-phosphate + H2O → Glycerol 3-phosphate + H+ + Hexadecanoate (n-C16:0) in the cytosol. Lysophospholipase L1 (2-acylglycerophosphotidate, n-C16:0) (EC 3.1.1.5), encoded by CARG_RS05800.
- 1-hexadec-9-enoyl-sn-glycerol 3-phosphate + H2O → Glycerol 3-phosphate + H+ + Hexadecenoate (n-C16:1) in the cytosol. Lysophospholipase L1 (2-acylglycerophosphotidate, n-C16:1) (EC 3.1.1.5), encoded by CARG_RS05800.
- 1-octadecanoyl-sn-glycerol 3-phosphate + H2O → Glycerol 3-phosphate + H+ + octadecanoate (n-C18:0) in the cytosol. Lysophospholipase L1 (2-acylglycerophosphotidate, n-C18:0) (EC 3.1.1.5), encoded by CARG_RS05800.
- 1-octadec-11-enoyl-sn-glycerol 3-phosphate + H2O → Glycerol 3-phosphate + H+ + octadecenoate (n-C18:1) in the cytosol. Lysophospholipase L1 (2-acylglycerophosphotidate, n-C18:1) (EC 3.1.1.5), encoded by CARG_RS05800.
- 1-Acyl-sn-glycero-3-phosphoethanolamine (n-C12:0) + H2O → laurate + sn-Glycero-3-phosphoethanolamine + H+ in the cytosol. Lysophospholipase L1 (2-acylglycerophosphoethanolamine, n-C12:0) (EC 3.1.1.5), encoded by CARG_RS05800.
- 1-Acyl-sn-glycero-3-phosphoethanolamine (n-C14:0) + H2O → sn-Glycero-3-phosphoethanolamine + H+ + tetradecanoate (n-C14:0) in the cytosol. Lysophospholipase L1 (2-acylglycerophosphoethanolamine, n-C14:0) (EC 3.1.1.5), encoded by CARG_RS05800.
- 1-Acyl-sn-glycero-3-phosphoethanolamine (n-C14:1) + H2O → sn-Glycero-3-phosphoethanolamine + H+ + tetradecenoate (n-C14:1) in the cytosol. Lysophospholipase L1 (2-acylglycerophosphoethanolamine, n-C14:1) (EC 3.1.1.5), encoded by CARG_RS05800.
- 1-Acyl-sn-glycero-3-phosphoethanolamine (n-C16:0) + H2O → sn-Glycero-3-phosphoethanolamine + H+ + Hexadecanoate (n-C16:0) in the cytosol. Lysophospholipase L1 (2-acylglycerophosphoethanolamine, n-C16:0) (EC 3.1.1.5), encoded by CARG_RS05800.
- 1-Acyl-sn-glycero-3-phosphoethanolamine (n-C16:1) + H2O → sn-Glycero-3-phosphoethanolamine + H+ + Hexadecenoate (n-C16:1) in the cytosol. Lysophospholipase L1 (2-acylglycerophosphoethanolamine, n-C16:1) (EC 3.1.1.5), encoded by CARG_RS05800.
- 1-Acyl-sn-glycero-3-phosphoethanolamine (n-C18:0) + H2O → sn-Glycero-3-phosphoethanolamine + H+ + octadecanoate (n-C18:0) in the cytosol. Lysophospholipase L1 (2-acylglycerophosphoethanolamine, n-C18:0) (EC 3.1.1.5), encoded by CARG_RS05800.
- 1-Acyl-sn-glycero-3-phosphoethanolamine (n-C18:1) + H2O → sn-Glycero-3-phosphoethanolamine + H+ + octadecenoate (n-C18:1) in the cytosol. Lysophospholipase L1 (2-acylglycerophosphoethanolamine, n-C18:1) (EC 3.1.1.5), encoded by CARG_RS05800.
- 1-Acyl-sn-glycero-3-phosphoglycerol (n-C12:0) + H2O → laurate + Glycerophosphoglycerol + H+ in the cytosol. Lysophospholipase L1 (2-acylglycerophosphoglycerol, n-C12:0) (EC 3.1.1.5), encoded by CARG_RS05800.
- 1-Acyl-sn-glycero-3-phosphoglycerol (n-C14:0) + H2O → Glycerophosphoglycerol + H+ + tetradecanoate (n-C14:0) in the cytosol. Lysophospholipase L1 (2-acylglycerophosphoglycerol, n-C14:0) (EC 3.1.1.5), encoded by CARG_RS05800.
- 1-Acyl-sn-glycero-3-phosphoglycerol (n-C14:1) + H2O → Glycerophosphoglycerol + H+ + tetradecenoate (n-C14:1) in the cytosol. Lysophospholipase L1 (2-acylglycerophosphoglycerol, n-C14:1) (EC 3.1.1.5), encoded by CARG_RS05800.
- 1-Acyl-sn-glycero-3-phosphoglycerol (n-C16:0) + H2O → Glycerophosphoglycerol + H+ + Hexadecanoate (n-C16:0) in the cytosol. Lysophospholipase L1 (2-acylglycerophosphoglycerol, n-C16:0) (EC 3.1.1.5), encoded by CARG_RS05800.
- 1-Acyl-sn-glycero-3-phosphoglycerol (n-C16:1) + H2O → Glycerophosphoglycerol + H+ + Hexadecenoate (n-C16:1) in the cytosol. Lysophospholipase L1 (2-acylglycerophosphoglycerol, n-C16:1) (EC 3.1.1.5), encoded by CARG_RS05800.
- 1-Acyl-sn-glycero-3-phosphoglycerol (n-C18:0) + H2O → Glycerophosphoglycerol + H+ + octadecanoate (n-C18:0) in the cytosol. Lysophospholipase L1 (2-acylglycerophosphoglycerol, n-C18:0) (EC 3.1.1.5), encoded by CARG_RS05800.
- 1-Acyl-sn-glycero-3-phosphoglycerol (n-C18:1) + H2O → Glycerophosphoglycerol + H+ + octadecenoate (n-C18:1) in the cytosol. Lysophospholipase L1 (2-acylglycerophosphoglycerol, n-C18:1) (EC 3.1.1.5), encoded by CARG_RS05800.
- 2-dodecanoyl-sn-glycerol 3-phosphate + H2O → laurate + Glycerol 3-phosphate + 2 H+ in the cytosol. Lysophospholipase L2 (2-acylglycerophosphotidate, n-C12:0) (EC 3.1.1.5), encoded by CARG_RS05800.
- 2-tetradecanoyl-sn-glycerol 3-phosphate + H2O → Glycerol 3-phosphate + 2 H+ + tetradecanoate (n-C14:0) in the cytosol. Lysophospholipase L2 (2-acylglycerophosphotidate, n-C14:0) (EC 3.1.1.5), encoded by CARG_RS05800.
- 2-tetradec-7-enoyl-sn-glycerol 3-phosphate + H2O → Glycerol 3-phosphate + 2 H+ + tetradecenoate (n-C14:1) in the cytosol. Lysophospholipase L2 (2-acylglycerophosphotidate, n-C14:1) (EC 3.1.1.5), encoded by CARG_RS05800.
- 2-hexadecanoyl-sn-glycerol 3-phosphate + H2O → Glycerol 3-phosphate + 2 H+ + Hexadecanoate (n-C16:0) in the cytosol. Lysophospholipase L2 (2-acylglycerophosphotidate, n-C16:0) (EC 3.1.1.5), encoded by CARG_RS05800.
- 2-hexadec-9-enoyl-sn-glycerol 3-phosphate + H2O → Glycerol 3-phosphate + 2 H+ + Hexadecenoate (n-C16:1) in the cytosol. Lysophospholipase L2 (2-acylglycerophosphotidate, n-C16:1) (EC 3.1.1.5), encoded by CARG_RS05800.
- 2-octadecanoyl-sn-glycerol 3-phosphate + H2O → Glycerol 3-phosphate + 2 H+ + octadecanoate (n-C18:0) in the cytosol. Lysophospholipase L2 (2-acylglycerophosphotidate, n-C18:0) (EC 3.1.1.5), encoded by CARG_RS05800.
- 2-octadec-11-enoyl-sn-glycerol 3-phosphate + H2O → Glycerol 3-phosphate + 2 H+ + octadecenoate (n-C18:1) in the cytosol. Lysophospholipase L2 (2-acylglycerophosphotidate, n-C18:1) (EC 3.1.1.5), encoded by CARG_RS05800.
- 2-Acyl-sn-glycero-3-phosphoethanolamine (n-C12:0) + H2O → laurate + sn-Glycero-3-phosphoethanolamine + H+ in the cytosol. Lysophospholipase L2 (2-acylglycerophosphoethanolamine, n-C12:0) (EC 3.1.1.5), encoded by CARG_RS05800.
- 2-Acyl-sn-glycero-3-phosphoethanolamine (n-C14:0) + H2O → sn-Glycero-3-phosphoethanolamine + H+ + tetradecanoate (n-C14:0) in the cytosol. Lysophospholipase L2 (2-acylglycerophosphoethanolamine, n-C14:0) (EC 3.1.1.5), encoded by CARG_RS05800.
- 2-Acyl-sn-glycero-3-phosphoethanolamine (n-C14:1) + H2O → sn-Glycero-3-phosphoethanolamine + H+ + tetradecenoate (n-C14:1) in the cytosol. Lysophospholipase L2 (2-acylglycerophosphoethanolamine, n-C14:1) (EC 3.1.1.5), encoded by CARG_RS05800.
- 2-Acyl-sn-glycero-3-phosphoethanolamine (n-C16:0) + H2O → sn-Glycero-3-phosphoethanolamine + H+ + Hexadecanoate (n-C16:0) in the cytosol. Lysophospholipase L2 (2-acylglycerophosphoethanolamine, n-C16:0) (EC 3.1.1.5), encoded by CARG_RS05800.
- 2-Acyl-sn-glycero-3-phosphoethanolamine (n-C16:1) + H2O → sn-Glycero-3-phosphoethanolamine + H+ + Hexadecenoate (n-C16:1) in the cytosol. Lysophospholipase L2 (2-acylglycerophosphoethanolamine, n-C16:1) (EC 3.1.1.5), encoded by CARG_RS05800.
- 2-Acyl-sn-glycero-3-phosphoethanolamine (n-C18:0) + H2O → sn-Glycero-3-phosphoethanolamine + H+ + octadecanoate (n-C18:0) in the cytosol. Lysophospholipase L2 (2-acylglycerophosphoethanolamine, n-C18:0) (EC 3.1.1.5), encoded by CARG_RS05800.
- 2-Acyl-sn-glycero-3-phosphoethanolamine (n-C18:1) + H2O → sn-Glycero-3-phosphoethanolamine + H+ + octadecenoate (n-C18:1) in the cytosol. Lysophospholipase L2 (2-acylglycerophosphoethanolamine, n-C18:1) (EC 3.1.1.5), encoded by CARG_RS05800.
- 2-Acyl-sn-glycero-3-phosphoglycerol (n-C12:0) + H2O → laurate + Glycerophosphoglycerol + H+ in the cytosol. Lysophospholipase L2 (2-acylglycerophosphoglycerol, n-C12:0) (EC 3.1.1.5), encoded by CARG_RS05800.
- 2-Acyl-sn-glycero-3-phosphoglycerol (n-C14:0) + H2O → Glycerophosphoglycerol + H+ + tetradecanoate (n-C14:0) in the cytosol. Lysophospholipase L2 (2-acylglycerophosphoglycerol, n-C14:0) (EC 3.1.1.5), encoded by CARG_RS05800.
- 2-Acyl-sn-glycero-3-phosphoglycerol (n-C14:1) + H2O → Glycerophosphoglycerol + H+ + tetradecenoate (n-C14:1) in the cytosol. Lysophospholipase L2 (2-acylglycerophosphoglycerol, n-C14:1) (EC 3.1.1.5), encoded by CARG_RS05800.
- 2-Acyl-sn-glycero-3-phosphoglycerol (n-C16:0) + H2O → Glycerophosphoglycerol + H+ + Hexadecanoate (n-C16:0) in the cytosol. Lysophospholipase L2 (2-acylglycerophosphoglycerol, n-C16:0) (EC 3.1.1.5), encoded by CARG_RS05800.
- 2-Acyl-sn-glycero-3-phosphoglycerol (n-C16:1) + H2O → Glycerophosphoglycerol + H+ + Hexadecenoate (n-C16:1) in the cytosol. Lysophospholipase L2 (2-acylglycerophosphoglycerol, n-C16:1) (EC 3.1.1.5), encoded by CARG_RS05800.
- 2-Acyl-sn-glycero-3-phosphoglycerol (n-C18:0) + H2O → Glycerophosphoglycerol + H+ + octadecanoate (n-C18:0) in the cytosol. Lysophospholipase L2 (2-acylglycerophosphoglycerol, n-C18:0) (EC 3.1.1.5), encoded by CARG_RS05800.
- 2-Acyl-sn-glycero-3-phosphoglycerol (n-C18:1) + H2O → Glycerophosphoglycerol + H+ + octadecenoate (n-C18:1) in the cytosol. Lysophospholipase L2 (2-acylglycerophosphoglycerol, n-C18:1) (EC 3.1.1.5), encoded by CARG_RS05800.

Genes: CARG_RS09040, CARG_RS06590, CARG_RS08615, CARG_RS05865, CARG_RS04050, CARG_RS05800, pgsA